Pantothenate and CoA biosynthesis - Arthrobacter agilis
KEGG pathway aagi00770
Organism: Arthrobacter agilis (Prokaryotes > Bacteria > Actinomycetota > Arthrobacter)
The steps and any description are KEGG's general ones. This genome's genes are matched to them by orthology.
Only part of this genome's gene assignments is listed here.
Class: Metabolism > Metabolism of cofactors and vitamins

## Coenzyme A biosynthesis, pantothenate => CoA (module M00120, complete in this genome)
Step 1: Pantothenate => D-4'-Phosphopantothenate. ATP + Pantothenate <=> ADP + D-4'-Phosphopantothenate (R03018, EC 2.7.1.33). Catalysed by type I pantothenate kinase: coaA (NCTC2676_1_02271).
Step 2: D-4'-Phosphopantothenate => (R)-4'-Phosphopantothenoyl-L-cysteine. CTP + D-4'-Phosphopantothenate + L-Cysteine <=> CMP + Diphosphate + (R)-4'-Phosphopantothenoyl-L-cysteine (R04231, EC 6.3.2.5). Catalysed by phosphopantothenoylcysteine decarboxylase / phosphopantothenate---cysteine ligase: coaBC (NCTC2676_1_01455).
Step 3: (R)-4'-Phosphopantothenoyl-L-cysteine => Pantetheine 4'-phosphate. (R)-4'-Phosphopantothenoyl-L-cysteine <=> Pantetheine 4'-phosphate + CO2 (R03269, EC 4.1.1.36). Catalysed by phosphopantothenoylcysteine decarboxylase / phosphopantothenate---cysteine ligase: coaBC.
Step 4: Pantetheine 4'-phosphate <=> Dephospho-CoA. ATP + Pantetheine 4'-phosphate <=> Diphosphate + Dephospho-CoA (R03035, EC 2.7.7.3). Catalysed by pantetheine-phosphate adenylyltransferase: coaD (NCTC2676_1_01696).
Step 5: Dephospho-CoA => CoA. ATP + Dephospho-CoA <=> ADP + CoA (R00130, EC 2.7.1.24). Catalysed by dephospho-CoA kinase: coaE (NCTC2676_1_01285).

## Pantothenate biosynthesis, valine/L-aspartate => pantothenate (module M00119, partly present)
Step 1: L-Valine <=> 3-Methyl-2-oxobutanoic acid. L-Valine + 2-Oxoglutarate <=> 3-Methyl-2-oxobutanoic acid + L-Glutamate (R01214, EC 2.6.1.42). Catalysed by branched-chain amino acid aminotransferase: ilvE (NCTC2676_1_01770).
Step 2: 3-Methyl-2-oxobutanoic acid => 2-Dehydropantoate. 5,10-Methylenetetrahydrofolate + 3-Methyl-2-oxobutanoic acid + H2O <=> Tetrahydrofolate + 2-Dehydropantoate (R01226, EC 2.1.2.11). Catalysed by 3-methyl-2-oxobutanoate hydroxymethyltransferase: panB (NCTC2676_1_01106).
Step 3: 2-Dehydropantoate <=> (R)-Pantoate. Reaction R02472.
Step 4: New starting compound: L-Aspartate => beta-Alanine. L-Aspartate <=> beta-Alanine + CO2 (R00489, EC 4.1.1.11). Catalysed by aspartate 1-decarboxylase: panD (NCTC2676_1_02695).
Step 5: (R)-Pantoate + beta-Alanine => Pantothenate. ATP + (R)-Pantoate + beta-Alanine <=> AMP + Diphosphate + Pantothenate (R02473, EC 6.3.2.1). Catalysed by pantoate--beta-alanine ligase: panC (NCTC2676_1_00107).

## Further reactions
- 3-Aminopropanal => beta-Alanine. 3-Aminopropanal + NAD+ + H2O <=> beta-Alanine + NADH + H+ (R00904, EC 1.2.1.3). Catalysed by aldehyde dehydrogenase (NAD+): calB (NCTC2676_1_00077).
- CoA + Apo-[acyl-carrier protein] => Acyl-carrier protein + Adenosine 3',5'-bisphosphate. CoA + Apo-[acyl-carrier protein] <=> Adenosine 3',5'-bisphosphate + Acyl-carrier protein (R01625, EC 2.7.8.7). Catalysed by holo-[acyl-carrier protein] synthase: acpS (NCTC2676_1_02269).
- Pyruvate => (S)-2-Acetolactate. (S)-2-Acetolactate + CO2 <=> 2 Pyruvate (R00226, EC 2.2.1.6). Catalysed by acetolactate synthase I/II/III large subunit: ilvB (NCTC2676_1_00538), ilvB1 (NCTC2676_1_01781), ilvG (NCTC2676_1_02841); acetolactate synthase I/III small subunit: ilvH (NCTC2676_1_01780).
- (S)-2-Acetolactate => (R)-2,3-Dihydroxy-3-methylbutanoate. (R)-2,3-Dihydroxy-3-methylbutanoate + NADP+ <=> (S)-2-Acetolactate + NADPH + H+ (R04439, EC 1.1.1.86). Catalysed by ketol-acid reductoisomerase: ilvC (NCTC2676_1_01779).
- (R)-2,3-Dihydroxy-3-methylbutanoate => 3-Methyl-2-oxobutanoic acid. (R)-2,3-Dihydroxy-3-methylbutanoate <=> 3-Methyl-2-oxobutanoic acid + H2O (R04441, EC 4.2.1.9). Catalysed by dihydroxy-acid dehydratase: ilvD (NCTC2676_1_01782).
- 3-Ureidopropionate => beta-Alanine. 3-Ureidopropionate + H2O <=> beta-Alanine + CO2 + Ammonia (R00905, EC 3.5.1.6). Catalysed by beta-ureidopropionase / N-carbamoyl-L-amino-acid hydrolase: amaB (NCTC2676_1_00877).
- Pantetheine => Pantetheine 4'-phosphate. ATP + Pantetheine <=> ADP + Pantetheine 4'-phosphate (R02971, EC 2.7.1.33). Catalysed by type I pantothenate kinase: coaA.
- N-((R)-Pantothenoyl)-L-cysteine => (R)-4'-Phosphopantothenoyl-L-cysteine. ATP + N-((R)-Pantothenoyl)-L-cysteine <=> ADP + (R)-4'-Phosphopantothenoyl-L-cysteine (R04391, EC 2.7.1.33). Catalysed by type I pantothenate kinase: coaA.

## Modules complete in this genome
- Valine/isoleucine biosynthesis, pyruvate => valine / 2-oxobutanoate => isoleucine (M00019)
- Coenzyme A biosynthesis, pantothenate => CoA (M00120)
